Protoheme biosynthesis in Duganella flavida

Class: Porphyrin-containing compound metabolism. Proteins placed by automatic annotation (unreviewed entries).

Sub-pathway: protoheme from protoporphyrin-IX
Step 1 of 1: protoporphyrin ferrochelatase (EC 4.98.1.1); coproporphyrin ferrochelatase (EC 4.99.1.9). Genes: hemH (GTP46_12665, A0A6L8KGD2)
  heme b + 2 H(+) = protoporphyrin IX + Fe(2+) [RHEA:22584]
  Fe-coproporphyrin III + 2 H(+) = coproporphyrin III + Fe(2+) [RHEA:49572]

Not placed at a step:
Other members. Genes: GTP46_14395 (A0A6L8KH68)
